Pathway: Autophagy - other - Torulaspora globosa
KEGG pathway tgb04136
Organism: Torulaspora globosa (Eukaryotes > Fungi > Ascomycetes > Saccharomycetes)
Projected from a reference pathway through KEGG orthologs, so not all of it need apply to this organism.
Class: Cellular Processes > Transport and catabolism

Interactions and regulation (reference wiring, genes placed by orthology)
HG536_0A00710 [RAPTOR] binds HG536_0G04590 [MTOR].
HG536_0G04590 [MTOR] binds HG536_0C02840 [MLST8].
The complex of HG536_0A00710 [RAPTOR] + HG536_0G04590 [MTOR] + HG536_0C02840 [MLST8] inhibits the complex of HG536_0D02690 [ULK2] + HG536_0F00330 [ATG13] + HG536_0B02490 [ATG11] by phosphorylation.
The complex of HG536_0A00710 [RAPTOR] + HG536_0G04590 [MTOR] + HG536_0C02840 [MLST8] activates HG536_0G01050 [IGBP1].
HG536_0G01050 [IGBP1] activates HG536_0B04780 [PPP2C].
HG536_0B04780 [PPP2C] inhibits the complex of HG536_0D02690 [ULK2] + HG536_0F00330 [ATG13] + HG536_0B02490 [ATG11] by dephosphorylation.
HG536_0D02690 [ULK2] activates HG536_0F00330 [ATG13].
HG536_0F00330 [ATG13] binds HG536_0B02490 [ATG11].
HG536_0C00540 [PIK3C3] activates 1-Phosphatidyl-D-myo-inositol by phosphorylation.
HG536_0A07670 [ATG5] binds HG536_0H03690 [ATG12].
The complex of HG536_0H03690 [ATG12] + HG536_0A07670 [ATG5] indirectly activates HG536_0B05750 [GABARAP].
The complex of HG536_0H03690 [ATG12] + HG536_0A07670 [ATG5] activates HG536_0A08680 [ATG3].
HG536_0A08680 [ATG3] activates HG536_0B05750 [GABARAP].
HG536_0D00360 [ATG4] activates HG536_0B05750 [GABARAP].
HG536_0D00360 [ATG4] inhibits the complex of HG536_0B05750 [GABARAP] + Phosphatidylethanolamine.
HG536_0A00880 [ATG7] activates HG536_0H03690 [ATG12] and HG536_0B05750 [GABARAP].

Genes
HG536_0A00710: uncharacterized protein [K07204]
HG536_0G04590: uncharacterized protein [K07203; EC 2.7.11.1]
HG536_0C02840: uncharacterized protein [K08266]
HG536_0D02690: uncharacterized protein [K08269; EC 2.7.11.1]
HG536_0F00330: uncharacterized protein [K08331]
HG536_0B02490: uncharacterized protein [K08330]
HG536_0G01050: uncharacterized protein [K17606]
HG536_0B04780: uncharacterized protein [K04382; EC 3.1.3.16]
HG536_0B05050: uncharacterized protein [K17907]
HG536_0D00190: uncharacterized protein [K17906]
HG536_0A06800: uncharacterized protein [K17908]
HG536_0F02430: uncharacterized protein [K17908]
HG536_0A07160: uncharacterized protein [K08334]
HG536_0C00540: uncharacterized protein [K00914; EC 2.7.1.137]
HG536_0B02400: uncharacterized protein [K08333; EC 2.7.11.1]
HG536_0H03690: uncharacterized protein [K08336]
HG536_0A07670: uncharacterized protein [K08339]
HG536_0A00880: uncharacterized protein [K08337]
HG536_0A08680: uncharacterized protein [K08343]
HG536_0B05750: uncharacterized protein [K08341]
HG536_0D00360: uncharacterized protein [K08342; EC 3.4.22.-]
